Ligand: FLRT1
Organism: Bos taurus

Receptors in cell-cell communication lists:
1. ADGRL1 (Adhesion G protein-coupled receptor L1): listed by ConnectomeDB2025; inferred from the human pair; PMID 22405201
2. ADGRL3 (Adhesion G protein-coupled receptor L3): listed by ConnectomeDB2025; inferred from the human pair; PMID 22405201
3. UNC5B: listed by ConnectomeDB2025; inferred from the human pair; PMID 21673655, 26633812
4. UNC5C: listed by ConnectomeDB2025; inferred from the human pair; PMID 26633812
5. UNC5D: listed by ConnectomeDB2025; inferred from the human pair; PMID 26633812